One subsystem of 16bestgem Scytosiphon promiscuus MALE, a genome-scale metabolic model of Scytosiphon promiscuus: 3 reactions and 17 genes.

1. D-Fructose 1-phosphate D-glyceraldehyde-3-phosphate-lyase
   β-D-fructofuranose 1-phosphate <-> glycerone phosphate + D-glyceraldehyde  (cytosol)
   Genes: (S_promiscuus_M_contig4_12542_1) or (S_promiscuus_M_contig56_15638_1 and S_promiscuus_M_contig56_15637_1) or (S_promiscuus_M_contig7_17065_1) or (S_promiscuus_M_contig2_5274_1) or (S_promiscuus_M_contig9_18998_1) or (S_promiscuus_M_contig48_14054_1) or (S_promiscuus_M_contig16_3410_1) or (S_promiscuus_M_contig11_1594_1) or (S_promiscuus_M_contig6_15980_1) or (S_promiscuus_M_contig56_15638_1) or (S_promiscuus_M_contig56_15637_1) or (S_promiscuus_M_contig11_1518_1) or (S_promiscuus_M_contig4_12542_1 and S_promiscuus_M_contig9_18998_1) or (S_promiscuus_M_contig44_13467_1)

2. D-Glyceraldehyde-3-phosphate ketol-isomerase
   D-glyceraldehyde 3-phosphate <-> glycerone phosphate  (cytosol)
   Genes: (S_promiscuus_M_contig22_6542_1) or (S_promiscuus_M_contig65_16864_1) or (S_promiscuus_M_contig31_9842_1) or (S_promiscuus_M_contig22_6421_1)

3. ATP:D-glyceraldehyde 3-phosphotransferase
   D-glyceraldehyde + ATP -> H+ + D-glyceraldehyde 3-phosphate + ADP  (cytosol)
   Genes: S_promiscuus_M_contig30_9597_1

Genes: S_promiscuus_M_contig4_12542_1, S_promiscuus_M_contig56_15638_1, S_promiscuus_M_contig56_15637_1, S_promiscuus_M_contig7_17065_1, S_promiscuus_M_contig2_5274_1, S_promiscuus_M_contig9_18998_1, S_promiscuus_M_contig48_14054_1, S_promiscuus_M_contig16_3410_1, S_promiscuus_M_contig11_1594_1, S_promiscuus_M_contig6_15980_1, S_promiscuus_M_contig11_1518_1, S_promiscuus_M_contig44_13467_1, S_promiscuus_M_contig30_9597_1, S_promiscuus_M_contig22_6542_1, S_promiscuus_M_contig65_16864_1, S_promiscuus_M_contig31_9842_1, S_promiscuus_M_contig22_6421_1

Subsystem: sucrose degradation V (sucrose alpha-glucosidase)